RNA processing > pre-RNA splicing > spliceosome-associated non-snRNP MOS4-associated complex (MAC) > associated components > component Bud13
Marchantia polymorpha, MapMan bin assignment (MapMan store resource 538)

Identifier: 16.1.3.2.10
Parent bin: RNA processing > pre-RNA splicing > spliceosome-associated non-snRNP MOS4-associated complex (MAC) > associated components

Genes assigned to this bin (1):
- mapoly0062s0011
